MapMan bin: Cell wall organisation > hemicellulose > xyloglucan > biosynthesis > 1,2-beta-galactosyltransferase (MUR3)
Species: Cucumis sativus L.
Database: MapMan bin assignment (PLAZA 5.0)
Identifier: 21.2.1.1.3
Parent bin: Cell wall organisation > hemicellulose > xyloglucan > biosynthesis

Genes assigned to this bin (1):
- CsaV3_3G028430
